Ubiquinone and other terpenoid-quinone biosynthesis - Alkalimarinus alittae
KEGG pathway alkm00130
Organism: Alkalimarinus alittae (Prokaryotes > Bacteria > other Gammaproteobacteria > Alkalimarinus)
Derived from the reference map by orthology, which does not show that the pathway is active here.
Class: Metabolism > Metabolism of cofactors and vitamins

Ubiquinone biosynthesis, prokaryotes, chorismate (+ polyprenyl-PP) => ubiquinol (module M00117, complete in this genome)
Step 1: Chorismate <=> 4-Hydroxybenzoate. 4-Hydroxybenzoate + Pyruvate <=> Chorismate (R01302, EC 4.1.3.40). Catalysed by chorismate lyase: NKI27_16710.
Step 2: 4-Hydroxybenzoate + all-trans-Polyprenyl diphosphate => 4-Hydroxy-3-polyprenylbenzoate. all-trans-Polyprenyl diphosphate + 4-Hydroxybenzoate <=> 4-Hydroxy-3-polyprenylbenzoate + Diphosphate (R05000, EC 2.5.1.39). Catalysed by 4-hydroxybenzoate polyprenyltransferase: ubiA (NKI27_16715).
Step 3: 4-Hydroxy-3-polyprenylbenzoate => 2-Polyprenylphenol. 2-Polyprenylphenol + CO2 <=> 4-Hydroxy-3-polyprenylbenzoate (R04985, EC 4.1.1.98). Catalysed by 4-hydroxy-3-polyprenylbenzoate decarboxylase: ubiD (NKI27_01490); flavin prenyltransferase: NKI27_04655.
Step 4: 2-Polyprenylphenol => 2-Polyprenyl-6-hydroxyphenol. 2-Polyprenylphenol + NADPH + H+ + Oxygen <=> 2-Polyprenyl-6-hydroxyphenol + NADP+ + H2O (R08768, EC 1.14.13.240). Catalysed by 2-polyprenylphenol 6-hydroxylase: NKI27_03115.
Step 5: 2-Polyprenyl-6-hydroxyphenol => 2-Polyprenyl-6-methoxyphenol. 2-Polyprenyl-6-hydroxyphenol + S-Adenosyl-L-methionine <=> 2-Polyprenyl-6-methoxyphenol + S-Adenosyl-L-homocysteine (R08769, EC 2.1.1.222). Catalysed by 2-polyprenyl-6-hydroxyphenyl methylase / 3-demethylubiquinone-9 3-methyltransferase: ubiG (NKI27_12635).
Step 6: 2-Polyprenyl-6-methoxyphenol => 2-Methoxy-6-all-trans-polyprenyl-1,4-benzoquinol. 2-Polyprenyl-6-methoxyphenol + Oxygen <=> 2-Methoxy-6-all-trans-polyprenyl-1,4-benzoquinol + H2O (R12658, EC 1.14.13.-). Catalysed by 2-octaprenyl-6-methoxyphenol hydroxylase: ubiH (NKI27_03110).
Step 7: 2-Methoxy-6-all-trans-polyprenyl-1,4-benzoquinol => 5-Methoxy-2-methyl-3-(all-trans-polyprenyl)benzene-1,4-diol. S-Adenosyl-L-methionine + 2-Methoxy-6-all-trans-polyprenyl-1,4-benzoquinol <=> S-Adenosyl-L-homocysteine + 5-Methoxy-2-methyl-3-(all-trans-polyprenyl)benzene-1,4-diol (R09737, EC 2.1.1.201). Catalysed by demethylmenaquinone methyltransferase / 2-methoxy-6-polyprenyl-1,4-benzoquinol methylase: ubiE (NKI27_03165).
Step 8: 5-Methoxy-2-methyl-3-(all-trans-polyprenyl)benzene-1,4-diol => 3-Demethylubiquinol. 5-Methoxy-2-methyl-3-(all-trans-polyprenyl)benzene-1,4-diol + Reduced acceptor + Oxygen <=> 3-Demethylubiquinol + Acceptor + H2O (R12067, EC 1.14.99.60). Catalysed by 3-demethoxyubiquinol 3-hydroxylase: NKI27_16815.
Step 9: 3-Demethylubiquinol => Ubiquinol. S-Adenosyl-L-methionine + 3-Demethylubiquinol <=> S-Adenosyl-L-homocysteine + Ubiquinol (R12657, EC 2.1.1.64). Catalysed by 2-polyprenyl-6-hydroxyphenyl methylase / 3-demethylubiquinone-9 3-methyltransferase: ubiG.

Ubiquinone biosynthesis, O2-independent, prokaryotes, chorismate (+ polyprenyl-PP) => ubiquinol (module M00989, complete in this genome)
Step 1: Chorismate <=> 4-Hydroxybenzoate. Reaction R01302 (NKI27_16710), as in step 1 of module M00117.
Step 2: 4-Hydroxybenzoate + all-trans-Polyprenyl diphosphate => 4-Hydroxy-3-polyprenylbenzoate. Reaction R05000 (ubiA), as in step 2 of module M00117.
Step 3: 4-Hydroxy-3-polyprenylbenzoate => 2-Polyprenylphenol. Reaction R04985 (ubiD, NKI27_04655), as in step 3 of module M00117.
Step 4: 2-Polyprenylphenol => 2-Polyprenyl-6-hydroxyphenol. 2-Polyprenylphenol + Prephenate + Acceptor <=> 2-Polyprenyl-6-hydroxyphenol + Phenylpyruvate + CO2 + Reduced acceptor (R13439, EC 1.97.1.15). Catalysed by 2-(all-trans-polyprenyl)phenol 6-hydroxylase (prephenate) UbiU: NKI27_13425; 2-(all-trans-polyprenyl)phenol 6-hydroxylase (prephenate) UbiV: NKI27_13420.
Step 5: 2-Polyprenyl-6-hydroxyphenol => 2-Polyprenyl-6-methoxyphenol. Reaction R08769 (ubiG), as in step 5 of module M00117.
Step 6: 2-Polyprenyl-6-methoxyphenol => 2-Methoxy-6-all-trans-polyprenyl-1,4-benzoquinol. 2-Polyprenyl-6-methoxyphenol + Prephenate + Acceptor <=> 2-Methoxy-6-all-trans-polyprenyl-1,4-benzoquinol + Phenylpyruvate + CO2 + Reduced acceptor (R13440, EC 1.97.1.15). Catalysed by 2-(all-trans-polyprenyl)phenol 6-hydroxylase (prephenate) UbiU: NKI27_13425; 2-(all-trans-polyprenyl)phenol 6-hydroxylase (prephenate) UbiV: NKI27_13420.
Step 7: 2-Methoxy-6-all-trans-polyprenyl-1,4-benzoquinol => 5-Methoxy-2-methyl-3-(all-trans-polyprenyl)benzene-1,4-diol. Reaction R09737 (ubiE), as in step 7 of module M00117.
Step 8: 5-Methoxy-2-methyl-3-(all-trans-polyprenyl)benzene-1,4-diol => 3-Demethylubiquinol. 5-Methoxy-2-methyl-3-(all-trans-polyprenyl)benzene-1,4-diol + Prephenate + Acceptor <=> 3-Demethylubiquinol + Phenylpyruvate + CO2 + Reduced acceptor (R13441, EC 1.97.1.15). Catalysed by 2-(all-trans-polyprenyl)phenol 6-hydroxylase (prephenate) UbiU: NKI27_13425; 2-(all-trans-polyprenyl)phenol 6-hydroxylase (prephenate) UbiV: NKI27_13420.
Step 9: 3-Demethylubiquinol => Ubiquinol. Reaction R12657 (ubiG), as in step 9 of module M00117.

Further reactions
* 1,4-Dihydroxy-2-naphthoate + all-trans-Polyprenyl diphosphate => Demethylmenaquinol. all-trans-Polyprenyl diphosphate + 1,4-Dihydroxy-2-naphthoate <=> Demethylmenaquinol + Diphosphate + CO2 (R10757, EC 2.5.1.74). Catalysed by 1,4-dihydroxy-2-naphthoate polyprenyltransferase: NKI27_12985.
* Demethylmenaquinol => Menaquinol. Demethylmenaquinol + S-Adenosyl-L-methionine <=> Menaquinol + S-Adenosyl-L-homocysteine (R09736, EC 2.1.1.163). Catalysed by demethylmenaquinone methyltransferase / 2-methoxy-6-polyprenyl-1,4-benzoquinol methylase: ubiE.
* Phylloquinone => Phylloquinol. Phylloquinone + NADH + H+ <=> Phylloquinol + NAD+ (R03816, EC 1.6.5.2). Catalysed by NAD(P)H dehydrogenase (quinone): wrbA (NKI27_06215).
* Links 2-Polyprenyl-3-methyl-6-methoxy-1,4-benzoquinone and 2-Polyprenyl-3-methyl-5-hydroxy-6-methoxy-1,4-benzoquinone. 2-Polyprenyl-3-methyl-6-methoxy-1,4-benzoquinone + Reduced acceptor + Oxygen <=> 2-Polyprenyl-3-methyl-5-hydroxy-6-methoxy-1,4-benzoquinone + Acceptor + H2O (R08775, EC 1.14.13.-). Catalysed by 3-demethoxyubiquinol 3-hydroxylase: NKI27_16815.
* Menaquinone => Menaquinol. Menaquinone + H+ + NADH <=> Menaquinol + NAD+ (R02964, EC 1.6.5.2). Catalysed by NAD(P)H dehydrogenase (quinone): wrbA.
* 2-Polyprenyl-6-methoxyphenol + Oxygen <=> 2-Polyprenyl-6-methoxy-1,4-benzoquinone + H2O (R08773, EC 1.14.13.-). Catalysed by 2-octaprenyl-6-methoxyphenol hydroxylase: ubiH.
* 2-Polyprenyl-6-methoxy-1,4-benzoquinone + S-Adenosyl-L-methionine <=> 2-Polyprenyl-3-methyl-6-methoxy-1,4-benzoquinone + S-Adenosyl-L-homocysteine (R08774). Catalysed by demethylmenaquinone methyltransferase / 2-methoxy-6-polyprenyl-1,4-benzoquinol methylase: ubiE.

Other genes on the map
* NKI27_13435: SCP2 sterol-binding domain-containing protein [K24843]

Modules complete in this genome
* Ubiquinone biosynthesis, prokaryotes, chorismate (+ polyprenyl-PP) => ubiquinol (M00117)
* Ubiquinone biosynthesis, O2-independent, prokaryotes, chorismate (+ polyprenyl-PP) => ubiquinol (M00989)
